Lipoprotein biosynthesis (diacylglyceryl transfer) in Lactococcus lactis

Class: Protein modification. Proteins placed by automatic annotation (unreviewed entries).

Member: phosphatidylglycerol--prolipoprotein diacylglyceryl transferase (EC 2.5.1.145). Genes: lgt (RZO27_09295, Q8RQE4)
  L-cysteinyl-[prolipoprotein] + a 1,2-diacyl-sn-glycero-3-phospho-(1'-sn-glycerol) = an S-1,2-diacyl-sn-glyceryl-L-cysteinyl-[prolipoprotein] + sn-glycerol 1-phosphate + H(+) [RHEA:56712]
